A KEGG organism pathway
Organism: Methanohalophilus halophilus (Prokaryotes > Archaea > Methanobacteriota > Methanohalophilus)
The steps and any description are KEGG's general ones. This genome's genes are matched to them by orthology.

Reactions:
* L-Tyrosine <=> 3-(4-Hydroxyphenyl)pyruvate. L-Tyrosine + 2-Oxoglutarate <=> 3-(4-Hydroxyphenyl)pyruvate + L-Glutamate (R00734, EC 2.6.1.1, 2.6.1.9). Catalysed by aspartate aminotransferase: BHR79_07930, BHR79_04300; histidinol-phosphate aminotransferase: BHR79_01295.
* Prephenate => 3-(4-Hydroxyphenyl)pyruvate. Prephenate + NAD+ <=> 3-(4-Hydroxyphenyl)pyruvate + CO2 + NADH + H+ (R01728, EC 1.3.1.12). Catalysed by prephenate dehydrogenase: BHR79_02325.

This pathway is Novobiocin biosynthesis - Methanohalophilus halophilus.
KEGG pathway mhaz00401
Class: Metabolism > Biosynthesis of other secondary metabolites
